Target: A0A8I6A8H9
Organism: Rattus norvegicus (translated from human by orthology)
Identifier: A0A8I6A8H9

Regulation collected from pathway and interaction resources:
- E2f4 regulates transcription of A0A8I6A8H9 [HTRIdb; PMID 17531812]
- Binding partners, no direction known: A6J690 [HPRD, SPIKE; PMID 16169070, 16713569]; Dnaja3 [HPRD, SPIKE; PMID 16189514, 16713569]; Mcrs1 [HuRI, IntAct; PMID 25416956, 32296183]